A KEGG organism pathway
Organism: Amycolatopsis nalaikhensis (Prokaryotes > Bacteria > Actinomycetota > Amycolatopsis)
Genes are placed on KEGG's reference pathway by orthology. The organism may not use every step.
Only part of this genome's gene assignments is listed here.

Reaction sequence 1 (genes listed for only part of it)
1) Phenylacetic acid => Phenylacetyl-CoA. ATP + Phenylacetic acid + CoA <=> AMP + Diphosphate + Phenylacetyl-CoA (R02539, EC 6.2.1.30). Catalysed by phenylacetate-CoA ligase: paaK (QP939_03085), paaK (QP939_42645).
2) Phenylacetyl-CoA => 2-(1,2-Epoxy-1,2-dihydrophenyl)acetyl-CoA. Phenylacetyl-CoA + Oxygen + NADPH + H+ <=> 2-(1,2-Epoxy-1,2-dihydrophenyl)acetyl-CoA + H2O + NADP+ (R09838, EC 1.14.13.149). Catalysed by ring-1,2-phenylacetyl-CoA epoxidase subunit PaaA: paaA (QP939_03070); ring-1,2-phenylacetyl-CoA epoxidase subunit PaaB: paaB (QP939_03065); ring-1,2-phenylacetyl-CoA epoxidase subunit PaaC: paaC (QP939_03060); ring-1,2-phenylacetyl-CoA epoxidase subunit PaaD: paaD (QP939_03055); ring-1,2-phenylacetyl-CoA epoxidase subunit PaaE: paaE (QP939_03050).
3) 2-(1,2-Epoxy-1,2-dihydrophenyl)acetyl-CoA <=> 2-Oxepin-2(3H)-ylideneacetyl-CoA (R09837, EC 5.3.3.18). Catalysed by 2-(1,2-epoxy-1,2-dihydrophenyl)acetyl-CoA isomerase: QP939_18955.
4) 2-Oxepin-2(3H)-ylideneacetyl-CoA => 3-Oxo-5,6-dehydrosuberyl-CoA semialdehyde. 2-Oxepin-2(3H)-ylideneacetyl-CoA + H2O <=> 3-Oxo-5,6-dehydrosuberyl-CoA semialdehyde (R09836, EC 3.3.2.12). Catalysed by oxepin-CoA hydrolase / 3-oxo-5,6-dehydrosuberyl-CoA semialdehyde dehydrogenase: paaZ (QP939_03075).
5) 3-Oxo-5,6-dehydrosuberyl-CoA semialdehyde => 3-Oxo-5,6-dehydrosuberyl-CoA. 3-Oxo-5,6-dehydrosuberyl-CoA semialdehyde + NADP+ + H2O <=> 3-Oxo-5,6-dehydrosuberyl-CoA + NADPH + H+ (R09820, EC 1.2.1.91). Catalysed by oxepin-CoA hydrolase / 3-oxo-5,6-dehydrosuberyl-CoA semialdehyde dehydrogenase: paaZ.
6) 3-Oxo-5,6-dehydrosuberyl-CoA => 5-Carboxy-2-pentenoyl-CoA. 3-Oxo-5,6-dehydrosuberyl-CoA + CoA <=> 5-Carboxy-2-pentenoyl-CoA + Acetyl-CoA (R09839, EC 2.3.1.223). Catalysed by 2-(1,2-epoxy-1,2-dihydrophenyl)acetyl-CoA isomerase: QP939_18955.
7) 5-Carboxy-2-pentenoyl-CoA => (3S)-3-Hydroxyadipyl-CoA. Reaction R06942.
8) (3S)-3-Hydroxyadipyl-CoA => 3-Oxoadipyl-CoA. Reaction R06941.
9) 3-Oxoadipyl-CoA => Succinyl-CoA. Reaction R00829.

Further reactions
* 2-Hydroxy-2,4-pentadienoate => 4-Hydroxy-2-oxopentanoate. 2-Hydroxy-2,4-pentadienoate + H2O <=> 4-Hydroxy-2-oxopentanoate (R02601, EC 4.2.1.80). Catalysed by 2-keto-4-pentenoate hydratase: QP939_17775.
* 4-Hydroxy-2-oxopentanoate => Acetaldehyde. Acetaldehyde + Pyruvate <=> 4-Hydroxy-2-oxopentanoate (R00750, EC 4.1.3.39). Catalysed by 4-hydroxy 2-oxovalerate aldolase: dmpG (QP939_26555), dmpG (QP939_43155).
* Phenylacetyl-CoA => Phenylacetic acid. Phenylacetyl-CoA + H2O <=> Phenylacetic acid + CoA (R09840, EC 3.1.2.-). Catalysed by acyl-CoA thioesterase: paaI (QP939_03080).
* 2-Phenylacetamide => Phenylacetic acid. 2-Phenylacetamide + H2O <=> Phenylacetic acid + Ammonia (R02540, EC 3.5.1.4). Catalysed by amidase: QP939_34945.
* L-Phenylalanine => 2-Phenylacetamide. L-Phenylalanine + Oxygen <=> 2-Phenylacetamide + CO2 (R00698, EC 1.11.1.21). Catalysed by catalase-peroxidase: katG (QP939_04985), katG (QP939_31865), katG (QP939_44300).
* L-Phenylalanine => Phenethylamine. L-Phenylalanine <=> Phenethylamine + CO2 (R00699, EC 4.1.1.28). Catalysed by aromatic-L-amino-acid/L-tryptophan decarboxylase: QP939_35055.

The pathway described above: Phenylalanine metabolism - Amycolatopsis nalaikhensis
KEGG pathway anw00360
Class: Metabolism > Amino acid metabolism

Modules complete in this genome
* Trans-cinnamate degradation, trans-cinnamate => acetyl-CoA (M00545)
